L-arabinan degradation in Umezawaea tangerina

Class: Glycan metabolism. Proteins placed by automatic annotation (unreviewed entries).

Other members. Genes: CLV43_102128 (A0A2T0TG07)
